MapMan bin: Protein modification > phosphorylation > protein kinase (WEE)
Species: Cardamine hirsuta
Database: MapMan bin assignment (PLAZA 5.0)
Identifier: 18.4.19
Parent bin: Protein modification > phosphorylation

Genes assigned to this bin (1):
- CARHR002300
